Oxidoreductases: acting on a peroxide as acceptor (EC 1.11) in the metabolic network rhea_MYCMM of Mycobacterium marinum (strain ATCC BAA-535 / M)

- lipoyl-dependent peroxiredoxin: N(6)-[(R)-lipoyl]-L-lysyl-[lipoyl-carrier protein] + an alcohol + H2O <=> N(6)-[(R)-dihydrolipoyl]-L-lysyl-[lipoyl-carrier protein] + a hydroperoxide [generic compartment 1]. Genes: MMAR_2754. EC 1.11.1.28
- catalase peroxidase: AH2 + H2O2 <=> A + 2 H2O [generic compartment 1]. Genes: MMAR_2914. EC 1.11.1.21
- catalase peroxidase: 2 H2O2 <=> O2 + 2 H2O [generic compartment 1]. Genes: MMAR_2914. EC 1.11.1.21
